Exchange and demand reactions in Corynebacterium flavescens OJ8
Subsystem of EMBL GEMs Corynebacterium flavescens OJ8, a genome-scale metabolic model of Corynebacterium flavescens OJ8. It holds 116 reactions.

Boundary reactions, extracellular space, both ways: H2O; H+; 2-Phosphoglycolate; L-Leucine; 3 Hydroxyphenylacetic acid; 4-Aminobenzoate; L-Alanine; 4-Hydroxy-L-threonine; Chloride; L-alanine-D-glutamate-meso-2,6-diaminoheptanedioate-D-alanine; 4-Aminobutanoate; Acetaldehyde; Choline; Phosphate; Acetyl-cystine-bimane; Ammonium; 2-Oxoglutarate; L-Malate; D-Alanyl-D-alanine; L-Cysteine; D-Alanine; L-Glutamine; L-Threonine; Allantoin; Cys-Gly; N-Acetyl-D-glucosamine(anhydrous)N-Acetylmuramic acid; Fe3+; L-Aspartate; Arsenite; Arsenate; Potassium; L-Proline; Beta-Alanine; Bimane; Benzoate; Calcium; Magnesium; Mn2+; Co2+; Zinc; Succinate; Formate; CO2; L-Carnitine; Cu2+; O2; L-Glutamate; Diacetyl; Decanoate (n-C10:0); Dodecanoate (n-C12:0); 2-Dehydro-3-deoxy-D-gluconate; D-Lactate; Ethanolamine; Fe2+; Folate; D-Fructose; Fumarate; Sn-Glycero-3-phosphoethanolamine; Glycerophosphoglycerol; D-Glucarate; Glycerol 3-phosphate; D-Glyceraldehyde; Glycine betaine; Glycolate; Glycerol; Guanine; Hydrogen sulfide; 3-hydroxycinnamic acid; L-Histidine; 4-Hydroxyphenylacetate; Hypoxanthine; Hexanoate (n-C6:0); Taurine; L-Isoleucine; Myo-Inositol; L-Lactate; Maltotetraose; Two linked disacharide pentapeptide murein units (uncrosslinked, middle of chain); Two disacharide linked murein units, pentapeptide crosslinked tetrapeptide (A2pm->D-ala) (middle of chain); Two disacharide linked murein units, pentapeptide corsslinked tripeptide (A2pm->A2pm) (middle of chain); Three linked disacharide pentapeptide murein units (uncrosslinked, middle of chain); Three disacharide linked murein units (pentapeptide crosslinked tetrapeptide (A2pm->D-ala) tetrapeptide corsslinked tetrapeptide (A2pm->D-ala)) (middle of chain); Melibiose; L-Methionine; D-Mannitol; Molybdate; Undecaprenyl-diphospho-N-acetylmuramoyl-(N-acetylglucosamine)-L-ala-D-glu-meso-2,6-diaminopimeloyl-D-ala-D-ala; Undecaprenyl diphosphate; Nitrite; Octanoate (n-C8:0); Phenylacetic acid; (R)-Pantothenate; Propionate (n-C3:0); Putrescine; Sulfate; L-Valine; Raffinose; Spermidine; Urea; Salmochelin-S4-Fe-III; Salmochelin-S4; Shikimate; Sulfur; Sucrose; Uracil; Vanillin; Vanillate; Xanthine; D-Xylose.

Boundary reactions, cytosol, leaves the system: 4-Hydroxy-benzyl alcohol; 5'-deoxyribose; Heme O; 4-hydroxy-5-methyl-3(2H)-furanone; Lipoate (protein bound); Molybdate; Siroheme.